L-methionine biosynthesis via salvage pathway in Bacillus oleivorans

Class: Amino-acid biosynthesis. Proteins placed by automatic annotation (unreviewed entries).

Sub-pathway: S-methyl-5-thio-alpha-D-ribose 1-phosphate from S-methyl-5'-thioadenosine (hydrolase route)
Step 1 of 2: adenosylhomocysteine nucleosidase (EC 3.2.2.9); methylthioadenosine nucleosidase (EC 3.2.2.16). Genes: mtnN (SAMN05877753_105361, A0A285CXT3)
  S-methyl-5'-thioadenosine + H2O = 5-(methylsulfanyl)-D-ribose + adenine [RHEA:13617]
  5'-deoxyadenosine + H2O = 5-deoxy-D-ribose + adenine [RHEA:29859]
  S-adenosyl-L-homocysteine + H2O = S-(5-deoxy-D-ribos-5-yl)-L-homocysteine + adenine [RHEA:17805]
Step 2 of 2: S-methyl-5-thioribose kinase (EC 2.7.1.100). Genes: mtnK (SAMN05877753_104396, A0A285CTE3)
  5-(methylsulfanyl)-D-ribose + ATP = 5-(methylsulfanyl)-alpha-D-ribose 1-phosphate + ADP + H(+) [RHEA:22312]

Sub-pathway: L-methionine from S-methyl-5-thio-alpha-D-ribose 1-phosphate
Step 1 of 6: S-methyl-5-thioribose-1-phosphate isomerase (EC 5.3.1.23). Genes: mtnA (SAMN05877753_104395, A0A285CUX7)
  5-(methylsulfanyl)-alpha-D-ribose 1-phosphate = 5-(methylsulfanyl)-D-ribulose 1-phosphate [RHEA:19989]
Step 2 of 6: methylthioribulose 1-phosphate dehydratase (EC 4.2.1.109). Genes: mtnB (SAMN05877753_104401, A0A285CV03)
  5-(methylsulfanyl)-D-ribulose 1-phosphate = 5-methylsulfanyl-2,3-dioxopentyl phosphate + H2O [RHEA:15549]
Step 3 of 6: 2,3-diketo-5-methylthiopentyl-1-phosphate enolase (EC 5.3.2.5). Genes: mtnW (SAMN05877753_104399, A0A285CTK6)
  5-methylsulfanyl-2,3-dioxopentyl phosphate = 2-hydroxy-5-methylsulfanyl-3-oxopent-1-enyl phosphate [RHEA:18769]
Step 4 of 6: 2-hydroxy-3-keto-5-methylthiopentenyl-1-phosphate phosphatase (EC 3.1.3.87). Genes: mtnX (SAMN05877753_104400, A0A285CTL1)
  2-hydroxy-5-methylsulfanyl-3-oxopent-1-enyl phosphate + H2O = 1,2-dihydroxy-5-(methylsulfanyl)pent-1-en-3-one + phosphate [RHEA:14481]
Step 5 of 6: acireductone dioxygenase (Fe(2+)-requiring) (EC 1.13.11.54); acireductone dioxygenase (Ni(2+)-requiring) (EC 1.13.11.53). Genes: mtnD (SAMN05877753_104402, A0A285CUY7)
  1,2-dihydroxy-5-(methylsulfanyl)pent-1-en-3-one + O2 = 4-methylsulfanyl-2-oxobutanoate + formate + 2 H(+) [RHEA:24504]
  1,2-dihydroxy-5-(methylsulfanyl)pent-1-en-3-one + O2 = 3-(methylsulfanyl)propanoate + CO + formate + 2 H(+) [RHEA:14161]
